4-aminobutanoate degradation in Poecilia formosa

Class: Amino-acid degradation. Proteins placed by automatic annotation (unreviewed entries).

Member: succinate-semialdehyde dehydrogenase (NAD(+)) (EC 1.2.1.24); succinate-semialdehyde dehydrogenase [NAD(P)(+)] (EC 1.2.1.16). Genes: ENSPFOG00000014906.1 (A0A087YAD0)
  succinate semialdehyde + NAD(+) + H2O = succinate + NADH + 2 H(+) [RHEA:13217]
